Pathway: Valine, leucine and isoleucine degradation - Candidatus Ponderosibacter sp. Uisw_141_02
KEGG pathway pond00280
Organism: Candidatus Ponderosibacter sp. Uisw_141_02 (Prokaryotes > Bacteria > Alphaproteobacteria > Ponderosibacter)
Derived from the reference map by orthology, which does not show that the pathway is active here.
Only part of this genome's gene assignments is listed here.
Class: Metabolism > Amino acid metabolism

Reactions:
- Enzyme N6-(dihydrolipoyl)lysine => Enzyme N6-(lipoyl)lysine. Enzyme N6-(dihydrolipoyl)lysine + NAD+ <=> Enzyme N6-(lipoyl)lysine + NADH + H+ (R07618, EC 1.8.1.4). Catalysed by dihydrolipoyl dehydrogenase: lpdA (ABXT40_05040), lpdA (ABXT40_10985).
- 3-Methylglutaconyl-CoA <=> (S)-3-Hydroxy-3-methylglutaryl-CoA. (S)-3-Hydroxy-3-methylglutaryl-CoA <=> 3-Methylglutaconyl-CoA + H2O (R02085, EC 4.2.1.18). Catalysed by methylglutaconyl-CoA hydratase: ABXT40_10045.
- Acetyl-CoA <=> Acetoacetyl-CoA. 2 Acetyl-CoA <=> CoA + Acetoacetyl-CoA (R00238, EC 2.3.1.9). Catalysed by acetyl-CoA C-acetyltransferase: bktB (ABXT40_10090).
